451644.16 (emmamglass/ProbioticsAndWomensHealth): Synthesis and degradation of ketone bodies
Organism: Mycolicibacterium senegalense
4 reactions and 6 genes.
The model file names no subsystems; reactions are grouped by the subsystem or pathway that their identifiers have in BiGG, VMH, KEGG or MetaCyc, so a group may be only a fragment of its pathway.
Identifiers like myv:G155_26375 are KEGG genes, often of other species, which seem to stand in for this genome's matching genes.

- (R)-3-Hydroxybutanoate + NAD <=> NADH + H+ + Acetoacetate in the cytosol. 3-Hydroxybutanoate:Nad+ Oxidoreductase, Glyoxysome (EC 1.1.1.30), encoded by myv:G155_26375 or bbe:BBR47_03510.
- H+ + Acetoacetate => Acetone + CO2 in the cytosol. Acetoacetate Carboxy-Lyase (Acetone-Forming) (EC 4.1.1.4), encoded by pri:PRIO_1671 or nad:NCTC11293_03327.
- HMG-CoA => Acetoacetate + Acetyl-CoA in the cytosol. Hydroxymethylglutaryl Coenzyme A Lyase (EC 4.1.3.4), encoded by msm:MSMEG_2072.
- H2O + Acetyl-CoA + Acetoacetyl-CoA => CoA + H+ + HMG-CoA in the cytosol. Hydroxymethylglutaryl Coa Synthase, Mitochondrial (EC 2.3.3.10, 4.1.3.5), encoded by abai:IMCC26256_111793.